Myo-inositol degradation into D-glucuronate in Loxodonta africana

Class: Polyol metabolism. Proteins placed by automatic annotation (unreviewed entries).

Sub-pathway: D-glucuronate from myo-inositol
Step 1 of 1: inositol oxygenase (EC 1.13.99.1). Genes: ENSLAFG00000030567.1 (G3ULL1)
  myo-inositol + O2 = D-glucuronate + H2O + H(+) [RHEA:23696]
